L-methionine biosynthesis via de novo pathway in Mycobacterium sinensis

Class: Amino-acid biosynthesis. Proteins placed by automatic annotation (unreviewed entries).

Sub-pathway: L-homocysteine from O-succinyl-L-homoserine
Step 1 of 1. Genes: metZ (JDM601_0369, F5YZU3)
  O-succinyl-L-homoserine + hydrogen sulfide = L-homocysteine + succinate [RHEA:27826]

Sub-pathway: L-homoserine from L-aspartate
Step 1 of 3: aspartate kinase (EC 2.7.2.4). Genes: ask (JDM601_3991, F5YT02)
  L-aspartate + ATP = 4-phospho-L-aspartate + ADP [RHEA:23776]
Step 2 of 3: aspartate-semialdehyde dehydrogenase (EC 1.2.1.11). Genes: asd (JDM601_3990, F5YT01)
  L-aspartate 4-semialdehyde + phosphate + NADP(+) = 4-phospho-L-aspartate + NADPH + H(+) [RHEA:24284]
Step 3 of 3: homoserine dehydrogenase (EC 1.1.1.3). Genes: thrA (JDM601_1293, F5YWK6)
  L-homoserine + NAD(+) = L-aspartate 4-semialdehyde + NADH + H(+) [RHEA:15757]
  L-homoserine + NADP(+) = L-aspartate 4-semialdehyde + NADPH + H(+) [RHEA:15761]

Sub-pathway: L-methionine from L-homocysteine (MetE route)
Step 1 of 1: 5-methyltetrahydropteroyltriglutamate--homocysteine S-methyltransferase (EC 2.1.1.14). Genes: metE (JDM601_1087, F5YUM4)
  5-methyltetrahydropteroyltri-L-glutamate + L-homocysteine = tetrahydropteroyltri-L-glutamate + L-methionine [RHEA:21196]

Sub-pathway: L-methionine from L-homocysteine (MetH route)
Step 1 of 1: methionine synthase (EC 2.1.1.13). Genes: metH (JDM601_1775, F5Z1U9)
  (6S)-5-methyl-5,6,7,8-tetrahydrofolate + L-homocysteine = (6S)-5,6,7,8-tetrahydrofolate + L-methionine [RHEA:11172]

Sub-pathway: O-acetyl-L-homoserine from L-homoserine
Step 1 of 1: homoserine O-acetyltransferase (EC 2.3.1.31). Genes: metX (JDM601_3190, F5Z3W2)
  L-homoserine + acetyl-CoA = O-acetyl-L-homoserine + CoA [RHEA:13701]
